Citric Acid Cycle in Propionispira raffinosivorans DSM 20765
Subsystem of EMBL GEMs Propionispira raffinosivorans DSM 20765, a genome-scale metabolic model of Propionispira raffinosivorans DSM 20765. It holds 10 reactions and 19 genes.
The model file names no subsystems; reactions are grouped by the subsystem or pathway that their identifiers have in BiGG, VMH, KEGG or MetaCyc, so a group may be only a fragment of its pathway.

1. Aconitase, EC 4.2.1.3
   Citrate <-> Isocitrate  (cytosol)
   Genes: WP_019552236.1

2. Aconitase (half-reaction B, Isocitrate hydro-lyase), EC 4.2.1.3
   Cis-Aconitate + H2O <-> Isocitrate  (cytosol)
   Genes: WP_019552236.1

3. Aconitase (half-reaction A, Citrate hydro-lyase), EC 4.2.1.3
   Citrate <-> Cis-Aconitate + H2O  (cytosol)
   Genes: WP_019552236.1

4. Citrate lyase, EC 4.1.3.6
   Citrate -> Acetate + Oxaloacetate  (cytosol)
   Genes: (WP_019552238.1 and WP_019552239.1 and WP_019552240.1) or (WP_019552238.1 and WP_019552240.1 and WP_019555551.1)

5. Malate dehydrogenase, EC 1.1.1.37
   L-Malate + Nicotinamide adenine dinucleotide <-> H+ + Nicotinamide adenine dinucleotide - reduced + Oxaloacetate  (cytosol)
   Genes: WP_019552519.1 or WP_019554091.1 or WP_019555031.1

6. Fumarate reductase, EC 1.3.99.1
   2-Demethylmenaquinol 8 + Fumarate -> 2-Demethylmenaquinone 8 + Succinate  (cytosol)

7. Succinyl-CoA synthetase (ADP-forming), EC 6.2.1.5
   ATP + Coenzyme A + Succinate <-> ADP + Phosphate + Succinyl-CoA  (cytosol)
   Genes: WP_019551842.1 and WP_019551843.1

8. Fumarase, EC 4.2.1.2
   Fumarate + H2O <-> L-Malate  (cytosol)
   Genes: WP_019552130.1 or (WP_019555433.1 and WP_019555434.1)

9. Ferredoxin oxidoreductase
   2-Oxoglutarate + Coenzyme A + Ferredoxin (oxidized form 4:2) -> CO2 + H+ + Succinyl-CoA + Ferredoxin (reduced form 4:2)  (cytosol)
   Genes: WP_019552172.1 and WP_019552173.1

10. Succinate dehydrogenase, EC 1.3.5.1
   Flavin adenine dinucleotide reduced + Fumarate -> Flavin adenine dinucleotide oxidized + Succinate  (cytosol)
   Genes: WP_019552460.1 or (WP_019555430.1 and WP_019555431.1 and WP_019555432.1)

Genes: WP_019552236.1, WP_019552238.1, WP_019552239.1, WP_019552240.1, WP_019555551.1, WP_019552130.1, WP_019555433.1, WP_019555434.1, WP_019552519.1, WP_019554091.1, WP_019555031.1, WP_019552172.1, WP_019552173.1, WP_019552460.1, WP_019555430.1, WP_019555431.1, WP_019555432.1, WP_019551842.1, WP_019551843.1